TRNA-queuosine biosynthesis in Suicoccus acidiformans

Class: tRNA modification. Proteins placed by automatic annotation (unreviewed entries).

Member: tRNA-guanosine(34) preQ1 transglycosylase (EC 2.4.2.29). Genes: tgt (CL176_07780, A0A347WLE7)
  7-aminomethyl-7-carbaguanine + guanosine(34) in tRNA = 7-aminomethyl-7-carbaguanosine(34) in tRNA + guanine [RHEA:24104]
Member: S-adenosylmethionine:tRNA ribosyltransferase-isomerase (EC 2.4.99.17). Genes: queA (CL176_07535, A0A347WNT5)
  7-aminomethyl-7-carbaguanosine(34) in tRNA + S-adenosyl-L-methionine = epoxyqueuosine(34) in tRNA + adenine + L-methionine + 2 H(+) [RHEA:32155]
